Peptidoglycan biosynthesis in Pseudidiomarina donghaiensis

Class: Cell wall biogenesis. Proteins placed by automatic annotation (unreviewed entries).

Member: D-alanine--D-alanine ligase (EC 6.3.2.4). Genes: ddl (CWE24_01330, A0A432XKC9)
  2 D-alanine + ATP = D-alanyl-D-alanine + ADP + phosphate + H(+) [RHEA:11224]
Member: UDP-N-acetylmuramate dehydrogenase (EC 1.3.1.98). Genes: murB (CWE24_09725, A0A432XE97)
  UDP-N-acetyl-alpha-D-muramate + NADP(+) = UDP-N-acetyl-3-O-(1-carboxyvinyl)-alpha-D-glucosamine + NADPH + H(+) [RHEA:12248]
Member: glutamate racemase (EC 5.1.1.3). Genes: murI (CWE24_11000, A0A432XDF2)
  L-glutamate = D-glutamate [RHEA:12813]
Member: UDP-N-acetylmuramoyl-L-alanine--D-glutamate ligase (EC 6.3.2.9). Genes: murD (CWE24_01310, A0A432XK83)
  UDP-N-acetyl-alpha-D-muramoyl-L-alanine + D-glutamate + ATP = UDP-N-acetyl-alpha-D-muramoyl-L-alanyl-D-glutamate + ADP + phosphate + H(+) [RHEA:16429]
Member: UDP-N-acetylglucosamine 1-carboxyvinyltransferase (EC 2.5.1.7). Genes: murA (CWE24_01170, A0A432XKA6)
  phosphoenolpyruvate + UDP-N-acetyl-alpha-D-glucosamine = UDP-N-acetyl-3-O-(1-carboxyvinyl)-alpha-D-glucosamine + phosphate [RHEA:18681]
Member: UDP-N-acetylmuramate--L-alanine ligase (EC 6.3.2.8). Genes: murC (CWE24_01325, A0A432XKK8)
  UDP-N-acetyl-alpha-D-muramate + L-alanine + ATP = UDP-N-acetyl-alpha-D-muramoyl-L-alanine + ADP + phosphate + H(+) [RHEA:23372]
Member: UDP-N-acetylmuramoyl-L-alanyl-D-glutamate--2,6-diaminopimelate ligase (EC 6.3.2.13). Genes: murE (CWE24_01295, A0A432XKC7)
  UDP-N-acetyl-alpha-D-muramoyl-L-alanyl-D-glutamate + meso-2,6-diaminopimelate + ATP = UDP-N-acetyl-alpha-D-muramoyl-L-alanyl-gamma-D-glutamyl-meso-2,6-diaminopimelate + ADP + phosphate + H(+) [RHEA:23676]
Member: peptidoglycan glycosyltransferase (EC 2.4.99.28). Genes: mrcB (CWE24_08820, A0A432XF99), CWE24_06200 (A0A432XI41), ftsW (CWE24_01315, A0A432XKE3), mrdB (CWE24_03350, A0A432XLG3)
  [GlcNAc-(1->4)-Mur2Ac(oyl-L-Ala-gamma-D-Glu-L-Lys-D-Ala-D-Ala)](n)-di-trans,octa-cis-undecaprenyl diphosphate + beta-D-GlcNAc-(1->4)-Mur2Ac(oyl-L-Ala-gamma-D-Glu-L-Lys-D-Ala-D-Ala)-di-trans,octa-cis-undecaprenyl diphosphate = [GlcNAc-(1->4)-Mur2Ac(oyl-L-Ala-gamma-D-Glu-L-Lys-D-Ala-D-Ala)](n+1)-di-trans,octa-cis-undecaprenyl diphosphate + di-trans,octa-cis-undecaprenyl diphosphate + H(+) [RHEA:23708]
Member: UDP-N-acetylmuramoyl-tripeptide--D-alanyl-D-alanine ligase (EC 6.3.2.10). Genes: murF (CWE24_01300, A0A432XKJ7)
  D-alanyl-D-alanine + UDP-N-acetyl-alpha-D-muramoyl-L-alanyl-gamma-D-glutamyl-meso-2,6-diaminopimelate + ATP = UDP-N-acetyl-alpha-D-muramoyl-L-alanyl-gamma-D-glutamyl-meso-2,6-diaminopimeloyl-D-alanyl-D-alanine + ADP + phosphate + H(+) [RHEA:28374]
Member: phospho-N-acetylmuramoyl-pentapeptide-transferase (EC 2.7.8.13). Genes: mraY (CWE24_01305, A0A432XKC3)
  UDP-N-acetyl-alpha-D-muramoyl-L-alanyl-gamma-D-glutamyl-meso-2,6-diaminopimeloyl-D-alanyl-D-alanine + di-trans,octa-cis-undecaprenyl phosphate = di-trans,octa-cis-undecaprenyl diphospho-N-acetyl-alpha-D-muramoyl-L-alanyl-D-glutamyl-meso-2,6-diaminopimeloyl-D-alanyl-D-alanine + UMP [RHEA:28386]
Member: undecaprenyldiphospho-muramoylpentapeptide beta-N-acetylglucosaminyltransferase (EC 2.4.1.227). Genes: murG (CWE24_01320, A0A432XKK1)
  di-trans,octa-cis-undecaprenyl diphospho-N-acetyl-alpha-D-muramoyl-L-alanyl-D-glutamyl-meso-2,6-diaminopimeloyl-D-alanyl-D-alanine + UDP-N-acetyl-alpha-D-glucosamine = di-trans,octa-cis-undecaprenyl diphospho-[N-acetyl-alpha-D-glucosaminyl-(1->4)]-N-acetyl-alpha-D-muramoyl-L-alanyl-D-glutamyl-meso-2,6-diaminopimeloyl-D-alanyl-D-alanine + UDP + H(+) [RHEA:31227]
Other members. Genes: CWE24_07755 (A0A432XGY8), ftsI (CWE24_01290, A0A432XKD0), mviN (CWE24_02360, A0A432XKZ5), CWE24_03335 (A0A432XLF7), mrdA (CWE24_03355, A0A432XLI2)
